Fatty acid elongation (even-chain) in Homo sapiens
Subsystem of ecHepG2 (ecModels, ecHepG2), a genome-scale metabolic model of Homo sapiens. It holds 65 reactions and 11 genes.

1. (arm)
   malonyl-CoA + palmitoyl-CoA -> pmet_HMR_2190  (cytosol)
   Genes: ELOVL5 or ELOVL1 or ELOVL7 or ELOVL6 or ELOVL2

2. (No1)
   0.00010288 prot_Q9NYP7 [extracellular] + pmet_HMR_2190 [cytosol] -> 3-oxooctadecanoyl-CoA [cytosol] + CO2 [cytosol] + CoA [cytosol]
   Genes: ELOVL5

3. (No1)
   3-oxooctadecanoyl-CoA [cytosol] + H+ [cytosol] + NADPH [cytosol] + 4.7893e-05 prot_Q53GQ0 [extracellular] -> 3-hydroxyoctadecanoyl-CoA [cytosol] + NADP+ [cytosol]
   Genes: HSD17B12

4. (arm)
   3-hydroxyoctadecanoyl-CoA -> pmet_HMR_2193  (cytosol)
   Genes: HACD3 or HIGD2A or HACD1 or HACD2

5. (No1)
   6.6138e-11 prot_Q9P035 [extracellular] + pmet_HMR_2193 [cytosol] -> (2E)-octadecenoyl-CoA [cytosol] + H2O [cytosol]
   Genes: HACD3

6. (No1)
   (2E)-octadecenoyl-CoA [cytosol] + H+ [cytosol] + NADPH [cytosol] + 0.0016244 prot_Q9NZ01 [extracellular] -> NADP+ [cytosol] + stearoyl-CoA [cytosol]
   Genes: TECR

7. (arm)
   malonyl-CoA + stearoyl-CoA -> pmet_HMR_2201  (cytosol)
   Genes: ELOVL5 or ELOVL1 or ELOVL7 or ELOVL6 or ELOVL2

8. (No1)
   0.00010288 prot_Q9NYP7 [extracellular] + pmet_HMR_2201 [cytosol] -> 3-oxoeicosanoyl-CoA [cytosol] + CO2 [cytosol] + CoA [cytosol]
   Genes: ELOVL5

9. (No1)
   3-oxoeicosanoyl-CoA [cytosol] + H+ [cytosol] + NADPH [cytosol] + 4.7893e-05 prot_Q53GQ0 [extracellular] -> 3-hydroxyeicosanoyl-CoA [cytosol] + NADP+ [cytosol]
   Genes: HSD17B12

10. (arm)
   3-hydroxyeicosanoyl-CoA -> pmet_HMR_2203  (cytosol)
   Genes: HACD3 or HIGD2A or HACD1 or HACD2

11. (No1)
   6.6138e-11 prot_Q9P035 [extracellular] + pmet_HMR_2203 [cytosol] -> (2E)-eicosenoyl-CoA [cytosol] + H2O [cytosol]
   Genes: HACD3

12. (No1)
   (2E)-eicosenoyl-CoA [cytosol] + H+ [cytosol] + NADPH [cytosol] + 0.0016244 prot_Q9NZ01 [extracellular] -> eicosanoyl-CoA [cytosol] + NADP+ [cytosol]
   Genes: TECR

13. (arm)
   eicosanoyl-CoA + malonyl-CoA -> pmet_HMR_2205  (cytosol)
   Genes: ELOVL5 or ELOVL1 or ELOVL7 or ELOVL6 or ELOVL2

14. (No1)
   0.00010288 prot_Q9NYP7 [extracellular] + pmet_HMR_2205 [cytosol] -> 3-oxodocosanoyl-CoA [cytosol] + CO2 [cytosol] + CoA [cytosol]
   Genes: ELOVL5

15. (No1)
   3-oxodocosanoyl-CoA [cytosol] + H+ [cytosol] + NADPH [cytosol] + 4.7893e-05 prot_Q53GQ0 [extracellular] -> 3-hydroxydocosanoyl-CoA [cytosol] + NADP+ [cytosol]
   Genes: HSD17B12

16. (arm)
   3-hydroxydocosanoyl-CoA -> pmet_HMR_2209  (cytosol)
   Genes: HACD3 or HIGD2A or HACD1 or HACD2

17. (No1)
   6.6138e-11 prot_Q9P035 [extracellular] + pmet_HMR_2209 [cytosol] -> (2E)-docosenoyl-CoA [cytosol] + H2O [cytosol]
   Genes: HACD3

18. (No1)
   (2E)-docosenoyl-CoA [cytosol] + H+ [cytosol] + NADPH [cytosol] + 0.0016244 prot_Q9NZ01 [extracellular] -> docosanoyl-CoA [cytosol] + NADP+ [cytosol]
   Genes: TECR

19. (arm)
   docosanoyl-CoA + malonyl-CoA -> pmet_HMR_2211  (cytosol)
   Genes: ELOVL5 or ELOVL1 or ELOVL7 or ELOVL6 or ELOVL2

20. (No1)
   0.00010288 prot_Q9NYP7 [extracellular] + pmet_HMR_2211 [cytosol] -> 3-oxotetracosanoyl-CoA [cytosol] + CO2 [cytosol] + CoA [cytosol]
   Genes: ELOVL5

21. (No1)
   3-oxotetracosanoyl-CoA [cytosol] + H+ [cytosol] + NADPH [cytosol] + 4.7893e-05 prot_Q53GQ0 [extracellular] -> 3-hydroxytetracosanoyl-CoA [cytosol] + NADP+ [cytosol]
   Genes: HSD17B12

22. (arm)
   3-hydroxytetracosanoyl-CoA -> pmet_HMR_2213  (cytosol)
   Genes: HACD3 or HIGD2A or HACD1 or HACD2

23. (No1)
   6.6138e-11 prot_Q9P035 [extracellular] + pmet_HMR_2213 [cytosol] -> (2E)-tetracosenoyl-CoA [cytosol] + H2O [cytosol]
   Genes: HACD3

24. (No1)
   (2E)-tetracosenoyl-CoA [cytosol] + H+ [cytosol] + NADPH [cytosol] + 0.0016244 prot_Q9NZ01 [extracellular] -> NADP+ [cytosol] + tetracosanoyl-CoA [cytosol]
   Genes: TECR

25. (arm)
   malonyl-CoA + tetracosanoyl-CoA -> pmet_HMR_2215  (cytosol)
   Genes: ELOVL5 or ELOVL1 or ELOVL7 or ELOVL6 or ELOVL2

26. (No1)
   0.00010288 prot_Q9NYP7 [extracellular] + pmet_HMR_2215 [cytosol] -> 3-oxohexacosanoyl-CoA [cytosol] + CO2 [cytosol] + CoA [cytosol]
   Genes: ELOVL5

27. (No1)
   3-oxohexacosanoyl-CoA [cytosol] + H+ [cytosol] + NADPH [cytosol] + 4.7893e-05 prot_Q53GQ0 [extracellular] -> 3-hydroxyhexacosanoyl-CoA [cytosol] + NADP+ [cytosol]
   Genes: HSD17B12

28. (arm)
   3-hydroxyhexacosanoyl-CoA -> pmet_HMR_2218  (cytosol)
   Genes: HACD3 or HIGD2A or HACD1 or HACD2

29. (No1)
   6.6138e-11 prot_Q9P035 [extracellular] + pmet_HMR_2218 [cytosol] -> (2E)-hexacosenoyl-CoA [cytosol] + H2O [cytosol]
   Genes: HACD3

30. (No1)
   (2E)-hexacosenoyl-CoA [cytosol] + H+ [cytosol] + NADPH [cytosol] + 0.0016244 prot_Q9NZ01 [extracellular] -> hexacosanoyl-CoA [cytosol] + NADP+ [cytosol]
   Genes: TECR

31. (No2)
   6.6138e-11 prot_Q9BW72 [extracellular] + pmet_HMR_2218 [cytosol] -> (2E)-hexacosenoyl-CoA [cytosol] + H2O [cytosol]
   Genes: HIGD2A

32. (No3)
   6.6138e-11 prot_B0YJ81 [extracellular] + pmet_HMR_2218 [cytosol] -> (2E)-hexacosenoyl-CoA [cytosol] + H2O [cytosol]
   Genes: HACD1

33. (No4)
   6.6138e-11 prot_Q6Y1H2 [extracellular] + pmet_HMR_2218 [cytosol] -> (2E)-hexacosenoyl-CoA [cytosol] + H2O [cytosol]
   Genes: HACD2

34. (No2)
   0.00010288 prot_Q9BW60 [extracellular] + pmet_HMR_2215 [cytosol] -> 3-oxohexacosanoyl-CoA [cytosol] + CO2 [cytosol] + CoA [cytosol]
   Genes: ELOVL1

35. (No3)
   0.00010288 prot_A1L3X0 [extracellular] + pmet_HMR_2215 [cytosol] -> 3-oxohexacosanoyl-CoA [cytosol] + CO2 [cytosol] + CoA [cytosol]
   Genes: ELOVL7

36. (No4)
   0.00010288 prot_Q9H5J4 [extracellular] + pmet_HMR_2215 [cytosol] -> 3-oxohexacosanoyl-CoA [cytosol] + CO2 [cytosol] + CoA [cytosol]
   Genes: ELOVL6

37. (No5)
   0.00010288 prot_Q9NXB9 [extracellular] + pmet_HMR_2215 [cytosol] -> 3-oxohexacosanoyl-CoA [cytosol] + CO2 [cytosol] + CoA [cytosol]
   Genes: ELOVL2

38. (No2)
   6.6138e-11 prot_Q9BW72 [extracellular] + pmet_HMR_2213 [cytosol] -> (2E)-tetracosenoyl-CoA [cytosol] + H2O [cytosol]
   Genes: HIGD2A

39. (No3)
   6.6138e-11 prot_B0YJ81 [extracellular] + pmet_HMR_2213 [cytosol] -> (2E)-tetracosenoyl-CoA [cytosol] + H2O [cytosol]
   Genes: HACD1

40. (No4)
   6.6138e-11 prot_Q6Y1H2 [extracellular] + pmet_HMR_2213 [cytosol] -> (2E)-tetracosenoyl-CoA [cytosol] + H2O [cytosol]
   Genes: HACD2

41. (No2)
   0.00010288 prot_Q9BW60 [extracellular] + pmet_HMR_2211 [cytosol] -> 3-oxotetracosanoyl-CoA [cytosol] + CO2 [cytosol] + CoA [cytosol]
   Genes: ELOVL1

42. (No3)
   0.00010288 prot_A1L3X0 [extracellular] + pmet_HMR_2211 [cytosol] -> 3-oxotetracosanoyl-CoA [cytosol] + CO2 [cytosol] + CoA [cytosol]
   Genes: ELOVL7

43. (No4)
   0.00010288 prot_Q9H5J4 [extracellular] + pmet_HMR_2211 [cytosol] -> 3-oxotetracosanoyl-CoA [cytosol] + CO2 [cytosol] + CoA [cytosol]
   Genes: ELOVL6

44. (No5)
   0.00010288 prot_Q9NXB9 [extracellular] + pmet_HMR_2211 [cytosol] -> 3-oxotetracosanoyl-CoA [cytosol] + CO2 [cytosol] + CoA [cytosol]
   Genes: ELOVL2

45. (No2)
   6.6138e-11 prot_Q9BW72 [extracellular] + pmet_HMR_2209 [cytosol] -> (2E)-docosenoyl-CoA [cytosol] + H2O [cytosol]
   Genes: HIGD2A

46. (No3)
   6.6138e-11 prot_B0YJ81 [extracellular] + pmet_HMR_2209 [cytosol] -> (2E)-docosenoyl-CoA [cytosol] + H2O [cytosol]
   Genes: HACD1

47. (No4)
   6.6138e-11 prot_Q6Y1H2 [extracellular] + pmet_HMR_2209 [cytosol] -> (2E)-docosenoyl-CoA [cytosol] + H2O [cytosol]
   Genes: HACD2

48. (No2)
   0.00010288 prot_Q9BW60 [extracellular] + pmet_HMR_2205 [cytosol] -> 3-oxodocosanoyl-CoA [cytosol] + CO2 [cytosol] + CoA [cytosol]
   Genes: ELOVL1

49. (No3)
   0.00010288 prot_A1L3X0 [extracellular] + pmet_HMR_2205 [cytosol] -> 3-oxodocosanoyl-CoA [cytosol] + CO2 [cytosol] + CoA [cytosol]
   Genes: ELOVL7

50. (No4)
   0.00010288 prot_Q9H5J4 [extracellular] + pmet_HMR_2205 [cytosol] -> 3-oxodocosanoyl-CoA [cytosol] + CO2 [cytosol] + CoA [cytosol]
   Genes: ELOVL6

51. (No5)
   0.00010288 prot_Q9NXB9 [extracellular] + pmet_HMR_2205 [cytosol] -> 3-oxodocosanoyl-CoA [cytosol] + CO2 [cytosol] + CoA [cytosol]
   Genes: ELOVL2

52. (No2)
   6.6138e-11 prot_Q9BW72 [extracellular] + pmet_HMR_2203 [cytosol] -> (2E)-eicosenoyl-CoA [cytosol] + H2O [cytosol]
   Genes: HIGD2A

53. (No3)
   6.6138e-11 prot_B0YJ81 [extracellular] + pmet_HMR_2203 [cytosol] -> (2E)-eicosenoyl-CoA [cytosol] + H2O [cytosol]
   Genes: HACD1

54. (No4)
   6.6138e-11 prot_Q6Y1H2 [extracellular] + pmet_HMR_2203 [cytosol] -> (2E)-eicosenoyl-CoA [cytosol] + H2O [cytosol]
   Genes: HACD2

55. (No2)
   0.00010288 prot_Q9BW60 [extracellular] + pmet_HMR_2201 [cytosol] -> 3-oxoeicosanoyl-CoA [cytosol] + CO2 [cytosol] + CoA [cytosol]
   Genes: ELOVL1

56. (No3)
   0.00010288 prot_A1L3X0 [extracellular] + pmet_HMR_2201 [cytosol] -> 3-oxoeicosanoyl-CoA [cytosol] + CO2 [cytosol] + CoA [cytosol]
   Genes: ELOVL7

57. (No4)
   0.00010288 prot_Q9H5J4 [extracellular] + pmet_HMR_2201 [cytosol] -> 3-oxoeicosanoyl-CoA [cytosol] + CO2 [cytosol] + CoA [cytosol]
   Genes: ELOVL6

58. (No5)
   0.00010288 prot_Q9NXB9 [extracellular] + pmet_HMR_2201 [cytosol] -> 3-oxoeicosanoyl-CoA [cytosol] + CO2 [cytosol] + CoA [cytosol]
   Genes: ELOVL2

59. (No2)
   6.6138e-11 prot_Q9BW72 [extracellular] + pmet_HMR_2193 [cytosol] -> (2E)-octadecenoyl-CoA [cytosol] + H2O [cytosol]
   Genes: HIGD2A

60. (No3)
   6.6138e-11 prot_B0YJ81 [extracellular] + pmet_HMR_2193 [cytosol] -> (2E)-octadecenoyl-CoA [cytosol] + H2O [cytosol]
   Genes: HACD1

61. (No4)
   6.6138e-11 prot_Q6Y1H2 [extracellular] + pmet_HMR_2193 [cytosol] -> (2E)-octadecenoyl-CoA [cytosol] + H2O [cytosol]
   Genes: HACD2

62. (No2)
   0.00010288 prot_Q9BW60 [extracellular] + pmet_HMR_2190 [cytosol] -> 3-oxooctadecanoyl-CoA [cytosol] + CO2 [cytosol] + CoA [cytosol]
   Genes: ELOVL1

63. (No3)
   0.00010288 prot_A1L3X0 [extracellular] + pmet_HMR_2190 [cytosol] -> 3-oxooctadecanoyl-CoA [cytosol] + CO2 [cytosol] + CoA [cytosol]
   Genes: ELOVL7

64. (No4)
   0.00010288 prot_Q9H5J4 [extracellular] + pmet_HMR_2190 [cytosol] -> 3-oxooctadecanoyl-CoA [cytosol] + CO2 [cytosol] + CoA [cytosol]
   Genes: ELOVL6

65. (No5)
   0.00010288 prot_Q9NXB9 [extracellular] + pmet_HMR_2190 [cytosol] -> 3-oxooctadecanoyl-CoA [cytosol] + CO2 [cytosol] + CoA [cytosol]
   Genes: ELOVL2